EMBL GEMs Liberibacter crescens BT 1: Murein Recycling
Organism: Liberibacter crescens BT 1
11 reactions and 3 genes.
The model file names no subsystems; reactions are grouped by the subsystem or pathway that their identifiers have in BiGG, VMH, KEGG or MetaCyc, so a group may be only a fragment of its pathway.

1. Murein lytic transglycosylase (murein4p4p) (periplasm)
   Two linked disacharide tetrapeptide murein units (uncrosslinked, middle of chain) → 2 N-Acetyl-D-glucosamine(anhydrous)N-Acetylmuramyl-tetrapeptide  (periplasm)
   Genes: WP_015272966.1

2. N-Acetyl-D-glucosamine(anhydrous)N-Acetylmuramyl-tetrapeptide amidase (periplasm)
   N-Acetyl-D-glucosamine(anhydrous)N-Acetylmuramyl-tetrapeptide + H2O → L-alanine-D-glutamate-meso-2,6-diaminoheptanedioate-D-alanine + N-Acetyl-D-glucosamine(anhydrous)N-Acetylmuramic acid  (periplasm)
   Genes: WP_081583153.1

3. N-Acetyl-D-glucosamine(anhydrous)N-Acetylmuramyl-tetrapeptide L,D-carboxypeptidase (periplasmic)
   N-Acetyl-D-glucosamine(anhydrous)N-Acetylmuramyl-tetrapeptide + H2O → D-Alanine + N-Acetyl-D-glucosamine(anhydrous)N-Acetylmuramyl-tripeptide  (periplasm)

4. N-Acetyl-D-glucosamine(anhydrous)N-Acetylmuramyl-tripeptide amidase (periplasm)
   N-Acetyl-D-glucosamine(anhydrous)N-Acetylmuramyl-tripeptide + H2O → L-alanine-D-glutamate-meso-2,6-diaminoheptanedioate + N-Acetyl-D-glucosamine(anhydrous)N-Acetylmuramic acid  (periplasm)
   Genes: WP_081583153.1

5. GlcNAc-anhMurNAc tripeptide transport in via proton symport (periplasm)
   N-Acetyl-D-glucosamine(anhydrous)N-Acetylmuramyl-tripeptide [periplasm] + H+ [periplasm] → N-Acetyl-D-glucosamine(anhydrous)N-Acetylmuramyl-tripeptide [cytosol] + H+ [cytosol]

6. N-Acetyl-D-glucosamine(anhydrous)N-Acetylmuramyl-tripeptide amidase
   N-Acetyl-D-glucosamine(anhydrous)N-Acetylmuramyl-tripeptide + H2O → L-alanine-D-glutamate-meso-2,6-diaminoheptanedioate + N-Acetyl-D-glucosamine(anhydrous)N-Acetylmuramic acid  (cytosol)
   Genes: WP_015273190.1

7. UDP-N-acetylmuramate:L-alanyl-gamma-D-glutamyl-meso-diaminopimelate ligase
   L-alanine-D-glutamate-meso-2,6-diaminoheptanedioate + ATP + UDP-N-acetylmuramate → ADP + H+ + Phosphate + UDP-N-acetylmuramoyl-L-alanyl-D-gamma-glutamyl-meso-2,6-diaminopimelate  (cytosol)

8. N-Acetyl-D-glucosamine(anhydrous)N-Acetylmuramyl beta -1,4-N-acetylglucosaminidase
   N-Acetyl-D-glucosamine(anhydrous)N-Acetylmuramic acid + H2O → N-Acetyl-D-glucosamine + 1,6-anhydrous-N-Acetylmuramate  (cytosol)

9. N-acetylglucosamine kinase, EC 2.7.1.59
   N-Acetyl-D-glucosamine + ATP → N-Acetyl-D-glucosamine 6-phosphate + ADP + H+  (cytosol)

10. 1,6-anhydrous-N-Acetylmuramate kinase
   1,6-anhydrous-N-Acetylmuramate + ATP + H2O → N-acetylmuramate 6-phosphate + ADP + H+  (cytosol)

11. Murein lytic transglycosylase (murein4p3p) (periplasm)
   Two linked disacharide tetrapeptide and tripeptide murein units (uncrosslinked, middle of chain) → N-Acetyl-D-glucosamine(anhydrous)N-Acetylmuramyl-tripeptide + N-Acetyl-D-glucosamine(anhydrous)N-Acetylmuramyl-tetrapeptide  (periplasm)
   Genes: WP_015272966.1